A KEGG organism pathway
Organism: Pelosinus sp. UFO1 (Prokaryotes > Bacteria > other Bacillota > Pelosinus)
The steps and any description are KEGG's general ones. This genome's genes are matched to them by orthology.

## Reactions
  Malonyl-CoA + Acyl-carrier protein => Malonyl-[acyl-carrier protein]. Malonyl-CoA + Acyl-carrier protein <=> CoA + Malonyl-[acyl-carrier protein] (R01626, EC 2.3.1.39). Catalysed by [acyl-carrier-protein] S-malonyltransferase: UFO1_2064.
  Apo-[acyl-carrier protein] => Acyl-carrier protein. CoA + Apo-[acyl-carrier protein] <=> Adenosine 3',5'-bisphosphate + Acyl-carrier protein (R01625, EC 2.7.8.7). Catalysed by holo-[acyl-carrier protein] synthase: UFO1_1254.

## Other genes on the map
  UFO1_2066: Acyl carrier protein [K02078]

The pathway described above: Mycolic acid biosynthesis - Pelosinus sp. UFO1
KEGG pathway puf00074
Class: Metabolism > Lipid metabolism
